Organism: Hordeum vulgare
Source: MapMan bin assignment (PLAZA 5.0)

Genes assigned to this bin (1):
- Horvu_MOREX_2H01G209400

MapMan bin: Chromatin organisation > DNA methylation > RNA-independent DNA methylation > ASI1-AIPP1-EDM2 chromatin silencing regulator complex > component ASI1/IBM2
Identifier: 12.5.2.5.1
Parent bin: Chromatin organisation > DNA methylation > RNA-independent DNA methylation > ASI1-AIPP1-EDM2 chromatin silencing regulator complex
